Organism: Oceanobacillus halophilus. Proteins placed by automatic annotation (unreviewed entries).

Sub-pathway: L-homoserine from L-aspartate
Step 1 of 3: aspartate kinase (EC 2.7.2.4). Genes: D8M06_02770 (A0A495AD63), dapG (D8M06_01635, A0A495AD81)
  L-aspartate + ATP = 4-phospho-L-aspartate + ADP [RHEA:23776]
Step 2 of 3: aspartate-semialdehyde dehydrogenase (EC 1.2.1.11). Genes: asd (D8M06_01630, A0A495ACJ0)
  L-aspartate 4-semialdehyde + phosphate + NADP(+) = 4-phospho-L-aspartate + NADPH + H(+) [RHEA:24284]
Step 3 of 3: homoserine dehydrogenase (EC 1.1.1.3). Genes: D8M06_10880 (A0A495A1C8)
  L-homoserine + NADP(+) = L-aspartate 4-semialdehyde + NADPH + H(+) [RHEA:15761]

Sub-pathway: O-acetyl-L-homoserine from L-homoserine
Step 1 of 1: homoserine O-acetyltransferase (EC 2.3.1.31). Genes: metA (D8M06_06285, A0A495A7V4)
  L-homoserine + acetyl-CoA = O-acetyl-L-homoserine + CoA [RHEA:13701]

Pathway: L-methionine biosynthesis via de novo pathway (amino-acid biosynthesis) in Oceanobacillus halophilus.
